Trehalose biosynthesis in Microvirga thermotolerans

Class: Glycan biosynthesis. Proteins placed by automatic annotation (unreviewed entries).

Member: trehalose-phosphatase (EC 3.1.3.12). Genes: otsB (GDR74_16940, A0A5P9JYT6)
  alpha,alpha-trehalose 6-phosphate + H2O = alpha,alpha-trehalose + phosphate [RHEA:23420]
